A KEGG organism pathway
Organism: Oxyura jamaicensis (ruddy duck) (Eukaryotes > Animals > Birds > Anseriformes)
Derived from the reference map by orthology, which does not show that the pathway is active here.
Only part of this genome's gene assignments is listed here.

## Genes
  POLE2 (118168000): DNA polymerase epsilon subunit 2 [K02325; EC 2.7.7.7]
  POLE3 (118175383): DNA polymerase epsilon subunit 3 [K02326; EC 2.7.7.7]
  POLB (118177534): DNA polymerase beta [K02330; EC 2.7.7.7, 4.2.99.-]
  POLG (118172224): DNA polymerase gamma 1 [K02332; EC 2.7.7.7]
  POLG2 (118175726): DNA polymerase gamma 2 [K02333]
  POLD3 (118176746): DNA polymerase delta subunit 3 [K03504]
  POLE4 (118179213): DNA polymerase epsilon subunit 4 [K03506; EC 2.7.7.7]
  POLL (118169188): DNA polymerase lambda [K03512; EC 2.7.7.7, 4.2.99.-]
  MUTYH (118170600): A/G-specific adenine glycosylase [K03575; EC 3.2.2.31]
  UNG (118175070): uracil-DNA glycosylase [K03648; EC 3.2.2.27]
  MPG (118174489): DNA-3-methyladenine glycosylase [K03652; EC 3.2.2.21]
  FEN1 (118167346): flap endonuclease-1 [K04799; EC 3.1.-.-]
  PCNA (118177338): proliferating cell nuclear antigen [K04802]
  PARG (118169300): poly(ADP-ribose) glycohydrolase [K07759; EC 3.2.1.143]
  NEIL1 (118172068): endonuclease VIII-like 1 [K10567; EC 3.2.2.-, 4.2.99.18]
  NEIL2 (118163375): endonuclease VIII-like 2 [K10568; EC 3.2.2.-, 4.2.99.18]
  NEIL3 (118166402): endonuclease VIII-like 3 [K10569; EC 3.2.2.-, 4.2.99.18]
  RFC1 (118166825): replication factor C subunit 1 [K10754]
  RFC4 (118171645): replication factor C subunit 2/4 [K10755]
  RFC2 (118176416): replication factor C subunit 2/4 [K10755]
  RFC3 (118166002): replication factor C subunit 3/5 [K10756]
  RFC5 (118174963): replication factor C subunit 3/5 [K10756]
  NTHL1 (118174620): endonuclease III [K10773; EC 3.2.2.-, 4.2.99.18]
  LIG3 (118176202): DNA ligase 3 [K10776; EC 6.5.1.1]
  PARP4 (118167360): protein mono-ADP-ribosyltransferase 3/4 [K10798; EC 2.4.2.-]
  PARP3 (118173540): protein mono-ADP-ribosyltransferase 3/4 [K10798; EC 2.4.2.-]
  HMGB1 (118166274): high mobility group protein B1 [K10802]
  TDP1 (118168310): tyrosyl-DNA phosphodiesterase 1 [K10862; EC 3.1.4.-]
  APTX (118156751): aprataxin [K10863; EC 3.6.1.70, 3.6.1.71, 3.6.1.72]
  ADPRS (118177701): poly(ADP-ribose) glycohydrolase ARH3 [K11687; EC 3.2.1.143]
  TDG (118175375): thymine-DNA glycosylase [K20813; EC 3.2.2.29]
  PARP1 (118164117): poly [ADP-ribose] polymerase 1 [K24070; EC 2.4.2.30]

The pathway described above: Base excision repair - Oxyura jamaicensis (ruddy duck)
KEGG pathway oja03410
Class: Genetic Information Processing > Replication and repair
